Organism: Ostreococcus lucimarinus
Source: OlucimarinusCyc enzyme list, placed on PMN pathways by enzyme name (computationally predicted pathway/genome database)

Reactions in order:
1. oxaloacetate + L-glutamate <=> L-aspartate + 2-oxoglutarate (EC 2.6.1.1)
   enzyme: aspartate transaminase, encoded by OST_15_003_023, EUGENE.0500010134, FGENESH1_PM.C_CHR_110038

Genes (3): OST_15_003_023, EUGENE.0500010134, FGENESH1_PM.C_CHR_110038

The pathway described above is: L-aspartate biosynthesis

Identifier: ASPARTATESYN-PWY
Synonyms: L-aspartate biosynthesis and degradation
Pathway class: L-aspartate Biosynthesis
Part of: superpathway of L-threonine biosynthesis; superpathway of L-isoleucine biosynthesis I; superpathway of aspartate and asparagine biosynthesis
Linked pathways: L-aspartate -> L-homoserine biosynthesis -> NAD de novo biosynthesis I (from aspartate) -> Amino Acid Biosynthesis -> phosphopantothenate biosynthesis I; oxaloacetate -> TCA cycle I (prokaryotic)
Evidence in the reference record: experimental

Summary (from the reference record of this pathway):
In addition to be a building block for protein synthesis, aspartate, along with glutamate, glutamine, and asparagine are used to transport nitrogen through out the plant, and they represent 70% total free amino acids in Arabidopsis. Nitrogen is first assimilated from the soil into glutamine and glutamate via glutamine synthetase and glutamate synthase, and later into aspartate and asparagine via aspartate aminotransferase and asparagine synthetase. There are six genes in Arabidopsis that encode aspartate aminotransferase, two for the cytosolic isoform (ASP2 and ASP4), two (ASP5 and AtAAT) for the chloroplast, one (ASP1) for mitochondrial, and one (ASP3) for peroxisomal. ASP2 encodes the major cytosolic isoform. It is responsible for synthesizing the bulk of aspartate in the light, which supplies the precursor for asparagine synthesis in the dark[PMID 12068109]. The chloroplast, mitochondrial and peroxisomal isoforms, along with malate dehydrogenase, are predicted to be involved in shuttling reducing powers (NADH) between subcellular compartments via the malate-aspartate shuttle[PMID 16623902].
